Glycine, serine and threonine metabolism - Vidua macroura (Pin-tailed whydah)
KEGG pathway vmc00260
Organism: Vidua macroura (Pin-tailed whydah) (Eukaryotes > Animals > Birds > Passeriformes)
Projected from a reference pathway through KEGG orthologs, so not all of it need apply to this organism.
Only part of this genome's gene assignments is listed here.
Class: Metabolism > Amino acid metabolism

Serine is derived from 3-phospho-D-glycerate, an intermediate of glycolysis, and glycine is derived from serine. Threonine is an essential amino acid, which animals cannot synthesize. In bacteria and plants, threonine is derived from aspartate.

## Betaine biosynthesis, choline => betaine (module M00555, complete in this genome)
Step 1: Choline => Betaine aldehyde. Choline + Acceptor <=> Betaine aldehyde + Reduced acceptor (R01025, EC 1.1.99.1). Catalysed by choline dehydrogenase: CHDH (128813826).
Step 2: Betaine aldehyde => Betaine. Betaine aldehyde + NAD+ + H2O <=> Betaine + NADH + 2 H+ (R02565, EC 1.2.1.8). Catalysed by aldehyde dehydrogenase family 7 member A1: ALDH7A1 (128821896). Alternatively: Betaine aldehyde + NADP+ + H2O <=> Betaine + NADPH + 2 H+ (R02566, EC 1.2.1.8). Catalysed by aldehyde dehydrogenase family 7 member A1: ALDH7A1.

## Betaine metabolism, animals, betaine => glycine (module M00974, complete in this genome)
Step 1: Betaine => N,N-Dimethylglycine. Betaine + L-Homocysteine <=> N,N-Dimethylglycine + L-Methionine (R02821, EC 2.1.1.5). Catalysed by betaine-homocysteine S-methyltransferase: 128821909.
Step 2: N,N-Dimethylglycine => Sarcosine. N,N-Dimethylglycine + Tetrahydrofolate + Electron-transferring flavoprotein <=> Sarcosine + 5,10-Methylenetetrahydrofolate + Reduced electron-transferring flavoprotein (R01565, EC 1.5.8.4). Catalysed by dimethylglycine dehydrogenase: DMGDH (128821908).
Step 3: Sarcosine => Glycine. Sarcosine + Tetrahydrofolate + Electron-transferring flavoprotein <=> Glycine + 5,10-Methylenetetrahydrofolate + Reduced electron-transferring flavoprotein (R00611, EC 1.5.8.3). Catalysed by sarcosine dehydrogenase: SARDH (128817631).

## Creatine pathway (module M00047, complete in this genome)
Step 1: L-Arginine => Guanidinoacetate. L-Arginine + Glycine <=> L-Ornithine + Guanidinoacetate (R00565, EC 2.1.4.1). Catalysed by glycine amidinotransferase: GATM (128813598).
Step 2: Guanidinoacetate => Creatine. S-Adenosyl-L-methionine + Guanidinoacetate <=> S-Adenosyl-L-homocysteine + Creatine (R01883, EC 2.1.1.2). Catalysed by guanidinoacetate N-methyltransferase: GAMT (128819373).
Step 3: Creatine => Phosphocreatine. ATP + Creatine <=> ADP + Phosphocreatine (R01881, EC 2.7.3.2). Catalysed by creatine kinase: CKB (128808576), CKMT1A (128813563), CKMT2 (128821986).
Step 4: Phosphocreatine => Creatinine. Phosphocreatine <=> Creatinine + Orthophosphate (R07420). Non-enzymatic.

## Betaine degradation, bacteria, betaine => pyruvate (module M00975, partly present)
Step 1: Betaine => N,N-Dimethylglycine. Reaction R13016.
Step 2: N,N-Dimethylglycine => Sarcosine. Reaction R01565 (DMGDH), as in step 2 of module M00974.
Step 3: Sarcosine => Glycine. Sarcosine + H2O + Oxygen <=> Glycine + Formaldehyde + Hydrogen peroxide (R00610, EC 1.5.3.1). Catalysed by sarcosine oxidase / L-pipecolate oxidase: PIPOX (128817262).
Step 4: Glycine <=> L-Serine. 5,10-Methylenetetrahydrofolate + Glycine + H2O <=> Tetrahydrofolate + L-Serine (R00945, EC 2.1.2.1). Catalysed by glycine hydroxymethyltransferase: SHMT1 (128815595), SHMT2 (128822870).
Step 5: L-Serine => Pyruvate. L-Serine <=> Pyruvate + Ammonia (R00220, EC 4.3.1.19). Catalysed by threonine dehydratase: 128811117.

## Serine biosynthesis, glycerate-3P => serine (module M00020, partly present)
Step 1: 3-Phospho-D-glycerate <=> 3-Phosphonooxypyruvate. Reaction R01513.
Step 2: 3-Phosphonooxypyruvate <=> O-Phospho-L-serine. O-Phospho-L-serine + 2-Oxoglutarate <=> 3-Phosphonooxypyruvate + L-Glutamate (R04173, EC 2.6.1.52). Catalysed by phosphoserine aminotransferase: PSAT1 (128822169).
Step 3: O-Phospho-L-serine => L-Serine. O-Phospho-L-serine + H2O <=> L-Serine + Orthophosphate (R00582, EC 3.1.3.3). Catalysed by phosphoserine phosphatase: PSPH (128817356).

## Glycine cleavage system (module M00621, partly present)
Step 1: Glycine + Lipoylprotein => [Protein]-S8-aminomethyldihydrolipoyllysine + CO2. Reaction R03425.
Step 2: [Protein]-S8-aminomethyldihydrolipoyllysine + Tetrahydrofolate <=> Dihydrolipoylprotein + 5,10-Methylenetetrahydrofolate + Ammonia (R04125, EC 2.1.2.10). Catalysed by glycine cleavage system T protein (aminomethyltransferase): AMT (128814183).
Step 3: Dihydrolipoylprotein => Lipoylprotein. Dihydrolipoylprotein + NAD+ <=> Lipoylprotein + NADH + H+ (R03815, EC 1.8.1.4). Catalysed by dihydrolipoyl dehydrogenase: DLD (128807604).
Step 4: From the substrate of step 2: Glycine + Tetrahydrofolate => Ammonia + 5,10-Methylenetetrahydrofolate. Glycine + Tetrahydrofolate + NAD+ <=> 5,10-Methylenetetrahydrofolate + Ammonia + CO2 + NADH + H+ (R01221, EC 1.4.1.27). Catalysed by dihydrolipoyl dehydrogenase: DLD; glycine cleavage system T protein (aminomethyltransferase): AMT; glycine cleavage system H protein: GCSH (128812557).

## Further reactions
- Glycine => Glyoxylate. Glycine + H2O + Oxygen <=> Glyoxylate + Ammonia + Hydrogen peroxide (R00366, EC 1.4.3.3). Catalysed by D-amino-acid oxidase: DAO (128816513).
- Glycine <=> Sarcosine. S-Adenosyl-L-methionine + Glycine <=> S-Adenosyl-L-homocysteine + Sarcosine (R00367, EC 2.1.1.20). Catalysed by glycine N-methyltransferase: GNMT (128805525).
- Glycine <=> L-2-Amino-3-oxobutanoic acid. Acetyl-CoA + Glycine <=> CoA + L-2-Amino-3-oxobutanoic acid (R00371, EC 2.3.1.29). Catalysed by glycine C-acetyltransferase: GCAT (128808238).
- Aminoacetone => Methylglyoxal. Aminoacetone + H2O + Oxygen <=> Methylglyoxal + Ammonia + Hydrogen peroxide (R02529, EC 1.4.3.21, 1.4.3.4). Catalysed by monoamine oxidase: MAOB (128803887), 128803902; primary-amine oxidase: 128819902.
- Glycine <=> Glyoxylate. Glycine + 2-Oxoglutarate <=> Glyoxylate + L-Glutamate (R00372, EC 2.6.1.44). Catalysed by alanine-glyoxylate transaminase / (R)-3-amino-2-methylpropionate-pyruvate transaminase: AGXT2 (128822299); alanine-glyoxylate transaminase / serine-glyoxylate transaminase / serine-pyruvate transaminase: AGXT (128812061).
- Glycine => 5-Aminolevulinate. Succinyl-CoA + Glycine <=> 5-Aminolevulinate + CoA + CO2 (R00830, EC 2.3.1.37). Catalysed by 5-aminolevulinate synthase: ALAS1 (128814131).
- L-Threonine => 2-Oxobutanoate. L-Threonine <=> 2-Oxobutanoate + Ammonia (R00996, EC 4.3.1.19). Catalysed by threonine dehydratase: 128811117.
- L-Threonine => L-2-Amino-3-oxobutanoic acid. L-Threonine + NAD+ <=> L-2-Amino-3-oxobutanoic acid + NADH + H+ (R01465, EC 1.1.1.103). Catalysed by threonine 3-dehydrogenase: 128820838.
- L-Serine <=> Hydroxypyruvate. L-Serine + Pyruvate <=> Hydroxypyruvate + L-Alanine (R00585, EC 2.6.1.51). Catalysed by alanine-glyoxylate transaminase / serine-glyoxylate transaminase / serine-pyruvate transaminase: AGXT.
- L-Serine <=> Glycine. L-Serine + Glyoxylate <=> Hydroxypyruvate + Glycine (R00588, EC 2.6.1.45). Catalysed by alanine-glyoxylate transaminase / serine-glyoxylate transaminase / serine-pyruvate transaminase: AGXT.
- L-Serine <=> D-Serine (R00589, EC 5.1.1.18). Catalysed by serine racemase: SRR (128817084).
- D-Glycerate <=> Hydroxypyruvate. D-Glycerate + NAD+ <=> Hydroxypyruvate + NADH + H+ (R01388, EC 1.1.1.81). Catalysed by glyoxylate/hydroxypyruvate reductase: GRHPR (128822174).
- D-Glycerate <=> Hydroxypyruvate. D-Glycerate + NADP+ <=> Hydroxypyruvate + NADPH + H+ (R01392, EC 1.1.1.79, 1.1.1.81). Catalysed by glyoxylate/hydroxypyruvate reductase: GRHPR.
- D-Glycerate => 2-Phospho-D-glycerate. D-Glycerate + ATP <=> 2-Phospho-D-glycerate + ADP (R08572, EC 2.7.1.165). Catalysed by glycerate 2-kinase: GLYCTK (128813793).
- 2-Phospho-D-glycerate <=> 3-Phospho-D-glycerate (R01518, EC 5.4.2.11). Catalysed by 2,3-bisphosphoglycerate-dependent phosphoglycerate mutase: PGAM1 (128810539); bisphosphoglycerate/phosphoglycerate mutase: BPGM (128807890).

## Modules complete in this genome
- Creatine pathway (M00047)
- Betaine biosynthesis, choline => betaine (M00555)
- Betaine metabolism, animals, betaine => glycine (M00974)
